Organism: Arabidopsis thaliana
Source: MapMan bin assignment (PLAZA 5.0)

Plastid (20):
ARC3, ARC5, ARC6, AT1G73740, AT3G08840, FTSZ1-1, FTSZ2-1, FTSZ2-2, FZL, MCD1, MIND, MINE1, MURE, PARC6, PDV1, PDV2, SULA, TRANS11, YLMG1-1, YLMG1-2

Mitochondrion and peroxisome (15):
- PMD1 (Tropomyosin-like protein)
- AT3G02400 (SMAD/FHA domain-containing protein)
- PMD2 (Tropomyosin-like protein)
- FIS1B (Tetratricopeptide repeat (TPR)-like superfamily protein)
- AT5G06180 (fission ELM1-like protein (DUF1022))
- PEX11D (peroxin 11D)
- DRP3B (dynamin related protein)
- PEX11E (peroxin 11E)
- ELM1 (fission ELM1-like protein (DUF1022))
- PEX11C (peroxin 11c)
- AT4G14490 (SMAD/FHA domain-containing protein)
- BIGYIN (Tetratricopeptide repeat (TPR)-like superfamily protein)
- PEX11B (peroxin 11B)
- DRP3A (dynamin-related protein 3A)
- PEX11A (peroxin 11A)

MapMan bin: Cell cycle organisation > organelle division
Identifier: 13.6
Parent bin: Cell cycle organisation
Child terms with annotated genes: Cell cycle organisation > organelle division > plastid division (20); Cell cycle organisation > organelle division > mitochondrion and peroxisome division (15)
